Pinene, camphor and geraniol degradation - Metabacillus elymi
KEGG pathway meku00907
Organism: Metabacillus elymi (Prokaryotes > Bacteria > Bacilli > Metabacillus)
The steps and any description are KEGG's general ones. This genome's genes are matched to them by orthology.
Class: Metabolism > Metabolism of terpenoids and polyketides

[Reactions]
  3-Hydroxy-3-(4-methylpent-3-en-1-yl)glutaryl-CoA => 7-Methyl-3-oxo-6-octenoyl-CoA. 3-Hydroxy-3-(4-methylpent-3-en-1-yl)glutaryl-CoA <=> 7-Methyl-3-oxo-6-octenoyl-CoA + Acetate (R08090, EC 4.1.3.4). Catalysed by hydroxymethylglutaryl-CoA lyase: HUW50_24370.
  7-Methyl-3-oxo-6-octenoyl-CoA => 5-Methylhex-4-enoyl-CoA. 7-Methyl-3-oxo-6-octenoyl-CoA + CoA <=> 5-Methylhex-4-enoyl-CoA + Acetyl-CoA (R08091, EC 2.3.1.16). Catalysed by acetyl-CoA acyltransferase: HUW50_04895.
  5-Methyl-3-oxo-4-hexenoyl-CoA => 3-Methylcrotonyl-CoA. 5-Methyl-3-oxo-4-hexenoyl-CoA + CoA <=> 3-Methylcrotonyl-CoA + Acetyl-CoA (R08095, EC 2.3.1.16). Catalysed by acetyl-CoA acyltransferase: HUW50_04895.
